Cell cycle organisation > mitosis and meiosis > metaphase to anaphase transition > Anaphase-Promoting Complex/Cyclosome (APC/C)-dependent ubiquitination > activator protein (CDC20)
Olea europaea, MapMan bin assignment (PLAZA 5.0)

Identifier: 13.3.3.1.4
Parent bin: Cell cycle organisation > mitosis and meiosis > metaphase to anaphase transition > Anaphase-Promoting Complex/Cyclosome (APC/C)-dependent ubiquitination

Genes assigned to this bin (4):
Oeu063735.1, Oeu049887.1, Oeu049880.1, Oeu049886.1
